Organism: Grantiella picta. Proteins placed by automatic annotation (unreviewed entries).

Sub-pathway: pyridoxal 5'-phosphate from pyridoxal
Step 1 of 1: pyridoxal kinase (EC 2.7.1.35). Genes: Pdxk (GRAPIC_R11713, A0A7K6DXM6)
  pyridoxal + ATP = pyridoxal 5'-phosphate + ADP + H(+) [RHEA:10224]
  pyridoxine + ATP = pyridoxine 5'-phosphate + ADP + H(+) [RHEA:25108]
  pyridoxamine + ATP = pyridoxamine 5'-phosphate + ADP + H(+) [RHEA:25104]

Not placed at a step:
Other members. Genes: Pnpo (GRAPIC_R11533, A0A7K6E174)

Pathway: pyridoxal 5'-phosphate salvage (cofactor metabolism) in Grantiella picta.
